Cofactor and Prosthetic Group Biosynthesis in Vitreoscilla filiformis ATCC 15551
Subsystem of EMBL GEMs Vitreoscilla filiformis ATCC 15551, a genome-scale metabolic model of Vitreoscilla filiformis ATCC 15551. It holds 137 reactions and 116 genes.
The model file names no subsystems; reactions are grouped by the subsystem or pathway that their identifiers have in BiGG, VMH, KEGG or MetaCyc, so a group may be only a fragment of its pathway.

1. 4-amino-4-deoxychorismate synthase, EC 2.6.1.85
   Chorismate + L-Glutamine -> 4-amino-4-deoxychorismate + L-Glutamate  (cytosol)
   Genes: WP_089416952.1

2. 4-aminobenzoate synthase, EC 4.1.3.38
   4-amino-4-deoxychorismate -> 4-Aminobenzoate + H+ + Pyruvate  (cytosol)
   Genes: WP_089416952.1 or WP_089416998.1

3. 1-deoxy-D-xylulose 5-phosphate synthase, EC 2.2.1.7
   Glyceraldehyde 3-phosphate + H+ + Pyruvate -> CO2 + 1-deoxy-D-xylulose 5-phosphate  (cytosol)
   Genes: WP_089416559.1

4. 1-deoxy-D-xylulose reductoisomerase, EC 1.1.1.267
   1-deoxy-D-xylulose 5-phosphate + H+ + NADPH -> 2-C-methyl-D-erythritol 4-phosphate + NADP+  (cytosol)
   Genes: WP_089417054.1

5. 2-C-methyl-D-erythritol 4-phosphate cytidylyltransferase, EC 2.7.7.60
   2-C-methyl-D-erythritol 4-phosphate + CTP + H+ -> 4-(cytidine 5'-diphospho)-2-C-methyl-D-erythritol + Diphosphate  (cytosol)
   Genes: WP_089416897.1

6. 4-(cytidine 5'-diphospho)-2-C-methyl-D-erythritol kinase, EC 2.7.1.148
   4-(cytidine 5'-diphospho)-2-C-methyl-D-erythritol + ATP -> 2-phospho-4-(cytidine 5'-diphospho)-2-C-methyl-D-erythritol + ADP + H+  (cytosol)
   Genes: WP_089417376.1

7. 2-C-methyl-D-erythritol 2,4-cyclodiphosphate synthase, EC 4.6.1.12
   2-phospho-4-(cytidine 5'-diphospho)-2-C-methyl-D-erythritol -> 2-C-methyl-D-erythritol 2,4-cyclodiphosphate + CMP  (cytosol)
   Genes: WP_089416898.1

8. 2C-methyl-D-erythritol 2,4 cyclodiphosphate dehydratase
   2-C-methyl-D-erythritol 2,4-cyclodiphosphate + NADH -> 1-hydroxy-2-methyl-2-(E)-butenyl 4-diphosphate + H2O + NAD+  (cytosol)
   Genes: WP_089417423.1

9. 1-hydroxy-2-methyl-2-(E)-butenyl 4-diphosphate reductase (dmpp), EC 1.17.1.2
   H+ + 1-hydroxy-2-methyl-2-(E)-butenyl 4-diphosphate + NADH -> Dimethylallyl diphosphate + H2O + NAD+  (cytosol)
   Genes: WP_089415706.1 or WP_089417152.1

10. Dimethylallyltranstransferase, EC 2.5.1.1
   Dimethylallyl diphosphate + Isopentenyl diphosphate -> Geranyl diphosphate + Diphosphate  (cytosol)
   Genes: WP_089416558.1

11. Geranyltranstransferase, EC 2.5.1.10
   Geranyl diphosphate + Isopentenyl diphosphate -> Farnesyl diphosphate + Diphosphate  (cytosol)
   Genes: WP_089416558.1 or WP_089418139.1

12. Octaprenyl pyrophosphate synthase, EC 2.5.1.90
   Farnesyl diphosphate + 5 Isopentenyl diphosphate -> All-trans-Octaprenyl diphosphate + 5 Diphosphate  (cytosol)
   Genes: WP_089417759.1

13. 1,4-dihydroxy-2-naphthoate octaprenyltransferase
   1,4-Dihydroxy-2-naphthoate + All-trans-Octaprenyl diphosphate -> 2-Demethylmenaquinone 8 + CO2 + H+ + Diphosphate  (cytosol)
   Genes: WP_089417672.1

14. S-adenosylmethione:2-demethylmenaquinone methyltransferase
   2-Demethylmenaquinone 8 + S-Adenosyl-L-methionine -> S-Adenosyl-L-homocysteine + H+ + Menaquinone 8  (cytosol)
   Genes: WP_089417320.1 or WP_089417662.1

15. L-aspartate oxidase
   L-Aspartate + Menaquinone 8 -> H+ + Iminoaspartate + Menaquinol 8  (cytosol)
   Genes: WP_089417323.1

16. Quinolinate synthase, EC 2.5.1.72
   Dihydroxyacetone phosphate + Iminoaspartate -> 2 H2O + Phosphate + Quinolinate  (cytosol)
   Genes: WP_089417321.1

17. Nicotinate-nucleotide diphosphorylase (carboxylating), EC 2.4.2.19
   2 H+ + 5-Phospho-alpha-D-ribose 1-diphosphate + Quinolinate -> CO2 + Nicotinate D-ribonucleotide + Diphosphate  (cytosol)
   Genes: WP_089417322.1 or WP_089417445.1

18. 1,4-dihydroxy-2-naphthoate octaprenyltransferase, EC 2.5.1.74
   1,4-Dihydroxy-2-naphthoate + H+ + All-trans-Octaprenyl diphosphate -> 2-Demethylmenaquinol 8 + CO2 + Diphosphate  (cytosol)
   Genes: WP_089417672.1

19. S-adenosylmethione:2-demthylmenaquinole methyltransferase (menaquinone 8), EC 2.1.1.163
   2-Demethylmenaquinol 8 + S-Adenosyl-L-methionine -> S-Adenosyl-L-homocysteine + H+ + Menaquinol 8  (cytosol)
   Genes: WP_089417662.1

20. Hydroxybenzoate octaprenyltransferase, EC 2.5.1.39
   4-Hydroxybenzoate + All-trans-Octaprenyl diphosphate -> 3-Octaprenyl-4-hydroxybenzoate + Diphosphate  (cytosol)
   Genes: WP_089415608.1

21. Octaprenyl-hydroxybenzoate decarboxylase, EC 4.1.1.98
   3-Octaprenyl-4-hydroxybenzoate + H+ -> 2-Octaprenylphenol + CO2  (cytosol)
   Genes: WP_089416569.1 or WP_089417751.1 or (WP_089416569.1 and WP_089417751.1)

22. 2-Octaprenylphenol hydroxylase
   2-Octaprenylphenol + 0.5 O2 -> 2-Octaprenyl-6-hydroxyphenol  (cytosol)
   Genes: WP_089417659.1

23. Undecaprenyl diphosphate synthase, EC 2.5.1, 2.5.1.31, 2.5.1.
   Farnesyl diphosphate + 8 Isopentenyl diphosphate -> 8 Diphosphate + Undecaprenyl diphosphate  (cytosol)
   Genes: WP_089417056.1

24. 1-hydroxy-2-methyl-2-(E)-butenyl 4-diphosphate reductase (ipdp), EC 1.17.1.2
   H+ + 1-hydroxy-2-methyl-2-(E)-butenyl 4-diphosphate + NADH -> H2O + Isopentenyl diphosphate + NAD+  (cytosol)
   Genes: WP_089415706.1 or WP_089417152.1

25. Pyridoxine 5'-phosphate synthase
   1-deoxy-D-xylulose 5-phosphate + NAD+ + O-Phospho-4-hydroxy-L-threonine -> CO2 + H+ + 2 H2O + NADH + Pyridoxine 5'-phosphate + Phosphate  (cytosol)

26. Pyridoxine 5'-phosphate oxidase, EC 1.4.3.5
   O2 + Pyridoxine 5'-phosphate -> Hydrogen peroxide + Pyridoxal 5'-phosphate  (cytosol)
   Genes: WP_089416572.1 or WP_089418119.1

27. D-alanine transaminase
   D-Alanine + Pyridoxal 5'-phosphate -> Pyridoxamine 5'-phosphate + Pyruvate  (cytosol)
   Genes: WP_089416567.1

28. Pyridoxamine 5'-phosphate oxidase, EC 1.4.3.5
   H2O + O2 + Pyridoxamine 5'-phosphate -> Hydrogen peroxide + Ammonium + Pyridoxal 5'-phosphate  (cytosol)
   Genes: WP_089416572.1 or WP_089418119.1

29. Alanine transaminase
   L-Alanine + Pyridoxal 5'-phosphate -> Pyridoxamine 5'-phosphate + Pyruvate  (cytosol)
   Genes: WP_089416567.1

30. Thiazole phosphate synthesis
   ATP + L-Cysteine + 1-deoxy-D-xylulose 5-phosphate + L-Tyrosine -> 4-Methyl-5-(2-phosphoethyl)-thiazole + L-Alanine + AMP + CO2 + H+ + H2O + Diphosphate + 4-Hydroxy-benzyl alcohol  (cytosol)
   Genes: WP_089415726.1 or WP_089416395.1

31. Thiamine-phosphate diphosphorylase, EC 2.5.1.3
   2-Methyl-4-amino-5-hydroxymethylpyrimidine diphosphate + 4-Methyl-5-(2-phosphoethyl)-thiazole + H+ -> Diphosphate + Thiamin monophosphate  (cytosol)
   Genes: WP_089415889.1

32. Thiamine-phosphate kinase, EC 2.7.4.16
   ATP + Thiamin monophosphate -> ADP + Thiamine diphosphate  (cytosol)
   Genes: WP_089416395.1

33. Thiamin pyrophosphatase, EC 3.6.1.15
   H2O + Thiamine diphosphate -> H+ + Phosphate + Thiamin monophosphate  (cytosol)
   Genes: WP_089415830.1

34. Acidphosphatase, EC 3.1.3.2
   2 H2O + Thiamine diphosphate -> H+ + 2 Phosphate + Thiamin  (cytosol)

35. Dihydrofolate synthase, EC 6.3.2.17
   ATP + Dihydropteroate + L-Glutamate -> ADP + 7,8-Dihydrofolate + H+ + Phosphate  (cytosol)
   Genes: WP_089418184.1

36. Dihydrofolate reductase, EC 1.5.1.3
   7,8-Dihydrofolate + H+ + NADPH <-> NADP+ + 5,6,7,8-Tetrahydrofolate  (cytosol)
   Genes: WP_089416331.1 or WP_089416960.1

37. Gamma-glutamylcysteine synthetase, EC 6.3.2.2
   ATP + L-Cysteine + L-Glutamate -> ADP + Gamma-L-Glutamyl-L-cysteine + H+ + Phosphate  (cytosol)
   Genes: WP_089418213.1

38. Glutathione synthetase, EC 6.3.2.3
   ATP + Gamma-L-Glutamyl-L-cysteine + Glycine -> ADP + Reduced glutathione + H+ + Phosphate  (cytosol)
   Genes: WP_089416437.1

39. Formaldehyde glutathione ligase (spontaneous), EC 4.4.1.22
   Formaldehyde + Reduced glutathione <-> Hydroxymethylglutathione  (cytosol)
   Genes: none (spontaneous)

40. Formaldehyde dehydrogenase, EC 1.1.1, 1.1.1.284
   Hydroxymethylglutathione + NAD+ <-> S-Formylglutathione + H+ + NADH  (cytosol)
   Genes: WP_089418292.1

41. S-Formylglutathione hydralase, EC 3.1.2.12
   S-Formylglutathione + H2O -> Formate + Reduced glutathione + H+  (cytosol)
   Genes: WP_089418293.1

42. Glutathione oxidoreductase, EC 1.8.1.7
   Oxidized glutathione + H+ + NADPH <-> 2 Reduced glutathione + NADP+  (cytosol)

43. Glutamyl-tRNA synthetase, EC 6.1.1.24
   ATP + L-Glutamate + TRNA (Glu) -> AMP + L-Glutamyl-tRNA(Glu) + Diphosphate  (cytosol)
   Genes: WP_089417370.1 or WP_089417591.1

44. Glutamyl-tRNA reductase, EC 1.2.1.70
   L-Glutamyl-tRNA(Glu) + H+ + NADPH -> L-Glutamate 1-semialdehyde + NADP+ + TRNA (Glu)  (cytosol)
   Genes: WP_089417747.1

45. Glutamate-1-semialdehyde aminotransferase, EC 5.4.3.8
   L-Glutamate 1-semialdehyde <-> 5-Amino-4-oxopentanoate  (cytosol)
   Genes: WP_089415455.1 or WP_089416561.1 or WP_089417725.1

46. Porphobilinogen synthase, EC 4.2.1.24
   2 5-Amino-4-oxopentanoate -> H+ + 2 H2O + Porphobilinogen  (cytosol)
   Genes: WP_089416083.1

47. Hydroxymethylbilane synthase, EC 4.3.1.8
   H2O + 4 Porphobilinogen -> Hydroxymethylbilane + 4 Ammonium  (cytosol)
   Genes: WP_089417768.1

48. Uroporphyrinogen-III synthase, EC 4.2.1.75
   Hydroxymethylbilane -> H2O + Uroporphyrinogen III  (cytosol)
   Genes: WP_089417769.1

49. Uroporphyrinogen methyltransferase, EC 2.1.1.107
   2 S-Adenosyl-L-methionine + Uroporphyrinogen III -> 2 S-Adenosyl-L-homocysteine + Dihydrosirohydrochlorin + H+  (cytosol)
   Genes: WP_089417195.1 or WP_089418203.1

50. Sirohydrochlorin dehydrogenase (NAD), EC 1.3.1.76
   Dihydrosirohydrochlorin + NAD+ -> H+ + NADH + Sirohydrochlorin  (cytosol)
   Genes: WP_089417195.1

51. Sirohydrochlorin ferrochelatase, EC 4.99.1.4
   Fe2+ + Sirohydrochlorin -> 3 H+ + Siroheme  (cytosol)
   Genes: WP_089417195.1

52. Uroporphyrinogen decarboxylase (uroporphyrinogen III), EC 4.1.1.37
   4 H+ + Uroporphyrinogen III -> 4 CO2 + Coproporphyrinogen III  (cytosol)
   Genes: WP_089416121.1

53. Coproporphyrinogen oxidase (O2 required), EC 1.3.3.3
   Coproporphyrinogen III + 2 H+ + O2 -> 2 CO2 + 2 H2O + Protoporphyrinogen IX  (cytosol)
   Genes: WP_089416639.1

54. Protoporphyrinogen oxidase (aerobic), EC 1.3.3.4
   1.5 O2 + Protoporphyrinogen IX -> 3 H2O + Protoporphyrin  (cytosol)
   Genes: WP_089416082.1 or WP_089417749.1

55. Ferrochelatase, EC 4.99.1.1
   Fe2+ + Protoporphyrin -> 2 H+ + Protoheme  (cytosol)
   Genes: WP_089417046.1

56. Oxygen Independent coproporphyrinogen-III oxidase, EC 1.3.99.22
   2 S-Adenosyl-L-methionine + Coproporphyrinogen III -> 2 CO2 + 2 5'-Deoxyadenosine + 2 L-Methionine + Protoporphyrinogen IX  (cytosol)
   Genes: WP_089415693.1 or WP_089418077.1

57. 5'-deoxyadenosine nuclosidase
   5'-Deoxyadenosine + H2O -> 5'-deoxyribose + Adenine  (cytosol)
   Genes: WP_089415865.1

58. O-Phospho-4-hydroxy-L-threonine:2-oxoglutarate aminotransferase, EC 2.6.1.52
   L-Glutamate + 2-Oxo-3-hydroxy-4-phosphobutanoate <-> 2-Oxoglutarate + O-Phospho-4-hydroxy-L-threonine  (cytosol)
   Genes: WP_089417156.1

59. 4-amino-2-methyl-5-phosphomethylpyrimidine synthetase
   5-amino-1-(5-phospho-D-ribosyl)imidazole + H2O -> 4-Amino-2-methyl-5-phosphomethylpyrimidine + 2 Formate + 4 H+  (cytosol)
   Genes: WP_089415893.1

60. Phosphomethylpyrimidine kinase, EC 2.7.4.7
   4-Amino-2-methyl-5-phosphomethylpyrimidine + ATP -> 2-Methyl-4-amino-5-hydroxymethylpyrimidine diphosphate + ADP  (cytosol)
   Genes: WP_089415889.1

61. 2-Methyl-4-amino-5-hydroxymethylpyrimidine diphosphatase
   2-Methyl-4-amino-5-hydroxymethylpyrimidine diphosphate + H2O -> 4-Amino-2-methyl-5-phosphomethylpyrimidine + H+ + Phosphate  (cytosol)
   Genes: WP_089415830.1

62. 4-amino-2-methyl-5-phosphomethylpyrimidine synthetase
   5-amino-1-(5-phospho-D-ribosyl)imidazole + H2O + NAD+ -> 4-Amino-2-methyl-5-phosphomethylpyrimidine + 2 Formate + 3 H+ + NADH  (cytosol)
   Genes: WP_089415893.1

63. Aspartate 1-decarboxylase, EC 4.1.1.15
   L-Aspartate + H+ -> Beta-Alanine + CO2  (cytosol)
   Genes: WP_089415646.1

64. Pantothenate synthase, EC 6.3.2.1
   Beta-Alanine + ATP + (R)-Pantoate -> AMP + H+ + (R)-Pantothenate + Diphosphate  (cytosol)
   Genes: WP_089415644.1

65. Pantothenate kinase, EC 2.7.1.33
   ATP + (R)-Pantothenate -> D-4'-Phosphopantothenate + ADP + H+  (cytosol)
   Genes: WP_089416443.1

66. Phosphopantothenate-cysteine ligase, EC 6.3.2.5
   D-4'-Phosphopantothenate + CTP + L-Cysteine -> N-((R)-4-Phosphopantothenoyl)-L-cysteine + CMP + H+ + Diphosphate  (cytosol)
   Genes: WP_089417555.1

67. Phosphopantothenoylcysteine decarboxylase, EC 4.1.1.36
   N-((R)-4-Phosphopantothenoyl)-L-cysteine + H+ -> CO2 + Pantetheine 4'-phosphate  (cytosol)
   Genes: WP_089417555.1

68. Pantetheine-phosphate adenylyltransferase, EC 2.7.7.3
   ATP + H+ + Pantetheine 4'-phosphate -> Dephospho-CoA + Diphosphate  (cytosol)
   Genes: WP_089418161.1

69. Dephospho-CoA kinase, EC 2.7.1.24
   ATP + Dephospho-CoA -> ADP + CoA + H+  (cytosol)
   Genes: WP_089417763.1

70. L-aspartate oxidase
   L-Aspartate + Ubiquinone-8 -> H+ + Iminoaspartate + Ubiquinol-8  (cytosol)
   Genes: WP_089417323.1

71. L-aspartate oxidase, EC 1.5.99
   L-Aspartate + Fumarate -> H+ + Iminoaspartate + Succinate  (cytosol)
   Genes: WP_089417323.1

72. L-aspartate oxidase, EC 1.4.3.16
   L-Aspartate + O2 -> H+ + Hydrogen peroxide + Iminoaspartate  (cytosol)
   Genes: WP_089417323.1

73. Biotin synthase (ala-L producing)
   L-Cysteine + Dethiobiotin -> L-Alanine + Biotin + 2 H+  (cytosol)
   Genes: WP_089415645.1

74. Biotin synthase, EC 2.8.1.6
   Dethiobiotin + 2 Sulfur <-> Biotin + Hydrogen sulfide  (cytosol)

75. Biotin synthase, EC 2.8.1.6
   S-Adenosyl-L-methionine + Dethiobiotin + Sulfur -> Biotin + 5'-Deoxyadenosine + H+ + L-Methionine  (cytosol)
   Genes: WP_089415645.1

76. Cyclic pyranopterin monophosphate synthase, EC 4.1.99.18
   GTP + H2O -> Cyclic pyranopterin monophosphate + Diphosphate  (cytosol)
   Genes: (WP_089415835.1 and WP_089415956.1) or (WP_089415835.1 and WP_089417340.1)

77. Molybdopterin synthase
   Cyclic pyranopterin monophosphate + Cu2+ + 2 MoaD Protein with thiocarboxylate -> 5 H+ + 2 MoaD Protein with carboxylate + Molybdopterin  (cytosol)
   Genes: WP_089417327.1 and WP_089418153.1

78. Molybdopterin synthase sulfurylase
   ATP + H+ + MoaD Protein with carboxylate -> MoaD Protein with bound AMP + Diphosphate  (cytosol)
   Genes: WP_089416597.1 or WP_089416650.1

79. MoaD sulfuration (nadh, assumed)
   IscS with bound sulfur + MoaD Protein with bound AMP + NADH -> AMP + IscS sulfur acceptor protein + MoaD Protein with thiocarboxylate + NAD+  (cytosol)
   Genes: WP_089418082.1 and WP_089418153.1

80. ISC Cysteine desulfuration
   L-Cysteine + IscS sulfur acceptor protein -> L-Alanine + IscS with bound sulfur  (cytosol)
   Genes: WP_089416536.1 or WP_089418082.1

81. ISC [2Fe-2S] regeneration
   [2Fe-1S] desulfurated iron-sulfur cluster + IscS with bound sulfur + IscU scaffold protein -> 4 H+ + IscS sulfur acceptor protein + IscU with bound [2Fe-2S] cluster  (cytosol)
   Genes: WP_089416761.1 and WP_089418082.1

82. ISC [2Fe-2S] Synthesis II
   FADH2 + 2 Fe2+ + 2 IscS with bound sulfur + IscU with bound [2Fe-2S] cluster -> FAD + 6 H+ + 2 IscS sulfur acceptor protein + IscU with two bound [2Fe-2S] clusters  (cytosol)
   Genes: WP_089415490.1 and WP_089416761.1 and WP_089418082.1

83. ISC [4Fe-4S] Reduction
   FADH2 + 2 H+ + IscU with two bound [2Fe-2S] clusters -> FAD + IscU with bound [4Fe-4S] cluster  (cytosol)
   Genes: WP_089416761.1

84. ISC [4Fe-4S] Transfer
   4 H+ + IscU with bound [4Fe-4S] cluster -> [4Fe-4S] iron-sulfur cluster + IscU scaffold protein  (cytosol)
   Genes: WP_089416761.1 and WP_089416762.1

85. Lipoate synthase
   [4Fe-4S] iron-sulfur cluster + 2 S-Adenosyl-L-methionine + H+ + NAD+ + Octanoate (protein bound) -> [2Fe-2S] iron-sulfur cluster + 2 5'-Deoxyadenosine + 2 Fe2+ + Lipoate (protein bound) + 2 L-Methionine + NADH  (cytosol)
   Genes: WP_089416074.1

86. Biotin synthase
   [2Fe-2S] iron-sulfur cluster + S-Adenosyl-L-methionine + Dethiobiotin -> [2Fe-1S] desulfurated iron-sulfur cluster + Biotin + 5'-Deoxyadenosine + H+ + L-Methionine  (cytosol)
   Genes: WP_089415645.1

87. ISC [2Fe-2S] Transfer
   4 H+ + IscU with bound [2Fe-2S] cluster -> [2Fe-2S] iron-sulfur cluster + IscU scaffold protein  (cytosol)
   Genes: WP_089416761.1 and WP_089416762.1

88. Molybdopterin adenylyltransferase, EC 2.7.7.75
   ATP + H+ + Molybdopterin -> Adenylated molybdopterin + Diphosphate  (cytosol)
   Genes: WP_089417311.1

89. Bis-molybdenum cofactor synthase
   Molybdenum cofactor + Adenylated molybdopterin -> AMP + Bis-molybdenum cofactor + Cu2+  (cytosol)
   Genes: WP_089417792.1

90. Bis-molybdopterin guanine dinucleotide synthase (single GDP)
   Bis-molybdenum cofactor + GTP + H+ -> Bis-molybdopterin mono-guanine dinucleotide + Diphosphate  (cytosol)
   Genes: WP_089416574.1 or WP_089417329.1 or (WP_089416574.1 and WP_089417329.1)

91. Bis-molybdopterin guanine dinucleotide synthase
   Bis-molybdopterin mono-guanine dinucleotide + GTP + H+ -> Bis-molybdopterin guanine dinucleotide + Diphosphate  (cytosol)
   Genes: WP_089416574.1 or WP_089417329.1 or (WP_089416574.1 and WP_089417329.1)

92. Molybdenum cofactor synthase
   2 H+ + Molybdate + Adenylated molybdopterin -> AMP + Cu2+ + H2O + Molybdenum cofactor  (cytosol)
   Genes: WP_089417792.1

93. 3,4-Dihydroxy-2-butanone-4-phosphate synthase, EC 4.1.99.12
   D-Ribulose 5-phosphate -> 3,4-dihydroxy-2-butanone 4-phosphate + Formate + H+  (cytosol)
   Genes: WP_089416831.1

94. Riboflavin synthase, EC 2.5.1.78
   4-(1-D-Ribitylamino)-5-aminouracil + 3,4-dihydroxy-2-butanone 4-phosphate -> 6,7-Dimethyl-8-(1-D-ribityl)lumazine + 2 H2O + Phosphate  (cytosol)
   Genes: WP_089415698.1 or WP_089416830.1

95. Riboflavin synthase, EC 2.5.1.9
   2 6,7-Dimethyl-8-(1-D-ribityl)lumazine -> 4-(1-D-Ribitylamino)-5-aminouracil + Riboflavin  (cytosol)
   Genes: WP_089416830.1

96. Riboflavin kinase, EC 2.7.1.26
   ATP + Riboflavin -> ADP + FMN + H+  (cytosol)
   Genes: WP_089416462.1

97. FMN adenylyltransferase, EC 2.7.7.2
   ATP + FMN + H+ -> FAD + Diphosphate  (cytosol)
   Genes: WP_089416462.1

98. FMN reductase, EC 1.5.1.42
   FMN + H+ + NADH -> Reduced FMN + NAD+  (cytosol)
   Genes: WP_089415902.1

99. 2 3 dihydroxybenzoylserine hydrolase
   2,3-dihydroxybenzoylserine + H2O -> 2,3-Dihydroxybenzoate + H+ + L-Serine  (cytosol)

100. 2,3-dihydro-2,3-dihydroxybenzoate dehydrogenase, EC 1.3.1.28
   2,3-Dihydro-2,3-dihydroxybenzoate + NAD+ <-> 2,3-Dihydroxybenzoate + H+ + NADH  (cytosol)

101. 2,3-dihydroxybenzoate adenylate synthase, EC 2.7.7.58
   2,3-Dihydroxybenzoate + ATP + H+ -> (2,3-Dihydroxybenzoyl)adenylate + Diphosphate  (cytosol)

102. Enterochelin synthase
   3 (2,3-Dihydroxybenzoyl)adenylate + 3 L-seryl-AMP -> 6 AMP + Enterochelin + 6 H+  (cytosol)

103. 2,3-dihydroxybenzoate adenylate synthase, EC 2.7.7.58
   2,3-Dihydroxybenzoate + ATP -> (2,3-Dihydroxybenzoyl)adenylate + Diphosphate  (cytosol)

104. (L-seryl)adenylate synthase
   ATP + H+ + L-Serine <-> Diphosphate + L-seryl-AMP  (cytosol)
   Genes: WP_089415748.1

105. 1,4-dihydroxy-2-napthoyl-CoA synthase
   H+ + O-Succinylbenzoyl-CoA -> 1,4-dihydroxy-2-napthoyl-CoA + H2O  (cytosol)

106. 1,4-dihydroxy-2-napthoyl-CoA thioesterase
   1,4-dihydroxy-2-napthoyl-CoA + H2O -> CoA + 1,4-Dihydroxy-2-naphthoate + H+  (cytosol)
   Genes: WP_089416826.1

107. Erythrose 4-phosphate dehydrogenase, EC 1.2.1.72
   D-Erythrose 4-phosphate + H2O + NAD+ <-> 4-Phospho-D-erythronate + 2 H+ + NADH  (cytosol)
   Genes: WP_089415522.1

108. Erythronate 4-phosphate (4per) dehydrogenase, EC 1.1.1.290
   4-Phospho-D-erythronate + NAD+ <-> H+ + NADH + 2-Oxo-3-hydroxy-4-phosphobutanoate  (cytosol)

109. GDP diphosphokinase, EC 2.7.6.5
   ATP + GDP -> AMP + H+ + Guanosine 3',5'-bis(diphosphate)  (cytosol)
   Genes: WP_089415685.1 or WP_089416901.1

110. Guanosine-3',5'-bis(diphosphate) 3'-diphosphatase, EC 3.1.7.2
   H2O + Guanosine 3',5'-bis(diphosphate) -> GDP + Diphosphate  (cytosol)
   Genes: WP_089415685.1

111. Glutathione hydralase (periplasmic), EC 3.4.19, 3.4.19.13
   Reduced glutathione + H2O -> Cys-Gly + L-Glutamate  (periplasm)

112. GTP cyclohydrolase I, EC 3.5.4.16
   GTP + H2O -> 2-Amino-4-hydroxy-6-(erythro-1,2,3-trihydroxypropyl)dihydropteridine triphosphate + Formate + H+  (cytosol)
   Genes: WP_089416560.1 or WP_089417941.1 or WP_089418123.1

113. Dihydroneopterin triphosphate pyrophosphatase, EC 3.6.1.67
   2-Amino-4-hydroxy-6-(erythro-1,2,3-trihydroxypropyl)dihydropteridine triphosphate + H2O -> Dihydroneopterin monophosphate + H+ + Diphosphate  (cytosol)
   Genes: WP_089416431.1 or WP_089416722.1 or WP_089417673.1 or WP_089417754.1

114. Dihydroneopterin monophosphate dephosphorylase, EC 3.6.1.-
   Dihydroneopterin monophosphate + H2O -> Dihydroneopterin + Phosphate  (cytosol)
   Genes: WP_089416431.1 or WP_089416722.1 or WP_089417754.1

115. GTP cyclohydrolase II (25drapp), EC 3.5.4.25
   GTP + 3 H2O -> 2,5-Diamino-6-(ribosylamino)-4-(3H)-pyrimidinone 5'-phosphate + Formate + 2 H+ + Diphosphate  (cytosol)
   Genes: WP_089416831.1

116. Diaminohydroxyphosphoribosylaminopryrimidine deaminase (25drapp), EC 3.5.4.26
   2,5-Diamino-6-(ribosylamino)-4-(3H)-pyrimidinone 5'-phosphate + H+ + H2O -> 5-Amino-6-(5'-phosphoribosylamino)uracil + Ammonium  (cytosol)
   Genes: WP_089416832.1

117. 5-amino-6-(5-phosphoribosylamino)uracil reductase, EC 1.1.1.193
   5-Amino-6-(5'-phosphoribosylamino)uracil + H+ + NADPH -> 5-Amino-6-(5'-phosphoribitylamino)uracil + NADP+  (cytosol)
   Genes: WP_089416832.1

118. Pyrimidine phosphatase, EC 3.1.3.-
   5-Amino-6-(5'-phosphoribitylamino)uracil + H2O -> 4-(1-D-Ribitylamino)-5-aminouracil + Phosphate  (cytosol)

119. GTP diphosphokinase, EC 2.7.6.5
   ATP + GTP -> AMP + Guanosine 3'-diphosphate 5'-triphosphate + H+  (cytosol)
   Genes: WP_089416901.1

120. Guanosine 3'-diphosphate 5'-triphosphate 3'-diphosphatase, EC 3.1.7.2
   Guanosine 3'-diphosphate 5'-triphosphate + H2O -> GTP + Diphosphate  (cytosol)
   Genes: WP_089415685.1

121. Guanosine-5'-triphosphate,3'-diphosphate diphosphatase, EC 3.6.1.40
   Guanosine 3'-diphosphate 5'-triphosphate + H2O -> H+ + Phosphate + Guanosine 3',5'-bis(diphosphate)  (cytosol)
   Genes: WP_089416652.1

122. Hydroxyethylthiazole kinase, EC 2.7.1.50
   4-Methyl-5-(2-hydroxyethyl)-thiazole + ATP -> 4-Methyl-5-(2-phosphoethyl)-thiazole + ADP + H+  (cytosol)

123. Hydroxymethylpyrimidine kinase (ATP), EC 2.7.1.49
   4-Amino-5-hydroxymethyl-2-methylpyrimidine + ATP -> 4-Amino-2-methyl-5-phosphomethylpyrimidine + ADP + H+  (cytosol)
   Genes: WP_089415889.1

124. Isochorismate synthase, EC 5.4.4.2
   Chorismate <-> Isochorismate  (cytosol)

125. Isochorismatase, EC 3.3.2.1
   H2O + Isochorismate -> 2,3-Dihydro-2,3-dihydroxybenzoate + Pyruvate  (cytosol)

126. Lipoyl(octanoyl) transferase
   H+ + Octanoyl-ACP (n-C8:0ACP) -> Acyl carrier protein + Octanoate (protein bound)  (cytosol)
   Genes: WP_089416075.1

127. 3-methyl-2-oxobutanoate hydroxymethyltransferase, EC 2.1.2.11
   3-Methyl-2-oxobutanoate + H2O + 5,10-Methylenetetrahydrofolate -> 2-Dehydropantoate + 5,6,7,8-Tetrahydrofolate  (cytosol)
   Genes: WP_089415643.1

128. 2-dehydropantoate 2-reductase, EC 1.1.1.169
   2-Dehydropantoate + H+ + NADPH -> NADP+ + (R)-Pantoate  (cytosol)
   Genes: WP_089418339.1

129. NAD diphosphatase, EC 3.6.1.9
   H2O + NAD+ -> AMP + 2 H+ + NMN  (cytosol)
   Genes: WP_089416854.1 or WP_089417087.1

130. Nicotinamide-nucleotide adenylyltransferase, EC 2.7.7.18
   ATP + H+ + NMN -> NAD+ + Diphosphate  (cytosol)
   Genes: WP_089416180.1 or WP_089416640.1

131. NAD kinase, EC 2.7.1.23
   ATP + NAD+ -> ADP + H+ + NADP+  (cytosol)
   Genes: WP_089417479.1

132. NAD nucleosidase, EC 3.5.1.-
   H2O + NAD+ -> ADPribose + H+ + Nicotinamide  (cytosol)

133. Nicotinamidase, EC 3.5.1.19
   H2O + Nicotinamide -> Nicotinate + Ammonium  (cytosol)
   Genes: WP_089416178.1

134. Nicotinic acid mononucleotide pyrophosphorylase, EC 6.3.4.21
   ATP + H2O + Nicotinate + 5-Phospho-alpha-D-ribose 1-diphosphate -> ADP + Nicotinate D-ribonucleotide + Phosphate + Diphosphate  (cytosol)
   Genes: WP_089416179.1

135. NAD synthase (nh3), EC 6.3.1.5
   ATP + Deamino-NAD+ + Ammonium -> AMP + H+ + NAD+ + Diphosphate  (cytosol)
   Genes: WP_089417212.1

136. Nmn hydrolysis, EC 3.1.3.5
   H2O + NMN -> Phosphate + N Ribosylnicotinamide C11H15N2O5  (extracellular space)
   Genes: WP_089417475.1

137. Ribosylnicotinamide kinase, EC 2.7.1.22
   ATP + N Ribosylnicotinamide C11H15N2O5 -> ADP + H+ + NMN  (cytosol)
   Genes: WP_089417001.1

Genes: WP_089415830.1, WP_089415865.1, WP_089416952.1, WP_089416998.1, WP_089416567.1, WP_089417662.1, WP_089417320.1, WP_089415893.1, WP_089416832.1, WP_089415646.1, WP_089417323.1, WP_089417792.1, WP_089416574.1, WP_089417329.1, WP_089415645.1, WP_089417376.1, WP_089415835.1, WP_089415956.1, WP_089417340.1, WP_089416639.1, WP_089415693.1, WP_089418077.1, WP_089416831.1, WP_089416331.1, WP_089416960.1, WP_089418184.1, WP_089417672.1, WP_089416826.1, WP_089416558.1, WP_089415706.1, WP_089417152.1, WP_089416431.1, WP_089416722.1, WP_089417754.1, WP_089417673.1, WP_089417763.1, WP_089418339.1, WP_089417054.1, WP_089416559.1, WP_089415522.1, WP_089418292.1, WP_089417046.1, WP_089416462.1, WP_089415902.1, WP_089415455.1, WP_089416561.1, WP_089417725.1, WP_089415685.1, WP_089416901.1, WP_089418213.1, WP_089417747.1, WP_089417370.1, WP_089417591.1, WP_089418139.1, WP_089416437.1, WP_089416560.1, WP_089417941.1, WP_089418123.1, WP_089416652.1, WP_089415608.1, WP_089417768.1, WP_089415889.1, WP_089416761.1, WP_089418082.1, WP_089415490.1, WP_089416762.1, WP_089416536.1, WP_089416075.1, WP_089416074.1, WP_089417423.1, WP_089416898.1, WP_089416897.1, WP_089418153.1, WP_089415643.1, WP_089417311.1, WP_089417327.1, WP_089416597.1, WP_089416650.1, WP_089416854.1, WP_089417087.1, WP_089417479.1, WP_089417212.1, WP_089416179.1, WP_089416180.1, WP_089416640.1, WP_089417475.1, WP_089416178.1, WP_089417322.1, WP_089417445.1, WP_089417759.1, WP_089417156.1, WP_089416569.1, WP_089417751.1, WP_089417659.1, WP_089415644.1, WP_089416572.1, WP_089418119.1, WP_089416443.1, WP_089416083.1, WP_089417555.1, WP_089416082.1, WP_089417749.1, WP_089418161.1, WP_089417321.1, WP_089415698.1, WP_089416830.1, WP_089417001.1, WP_089415748.1, WP_089418293.1, WP_089417195.1, WP_089415726.1, WP_089416395.1, WP_089417056.1, WP_089418203.1, WP_089417769.1, WP_089416121.1